Organism: Daucus carota
Source: PlantRegMap (part 1 of 2)
Method: promoter scan with the factor's binding motif, no further support

Genes with the motif in their promoter (3514):
DCAR_000070 DCAR_000225 DCAR_000285 DCAR_000288 DCAR_000295 DCAR_000296 DCAR_000309 DCAR_000312 DCAR_000350 DCAR_000351 DCAR_000362 DCAR_000394 DCAR_000474 DCAR_000476 DCAR_000505 DCAR_000511 DCAR_000512 DCAR_000520 DCAR_000529 DCAR_000546 DCAR_000567 DCAR_000579 DCAR_000581 DCAR_000582 DCAR_000592
DCAR_000603 DCAR_000611 DCAR_000639 DCAR_000640 DCAR_000646 DCAR_000662 DCAR_000668 DCAR_000673 DCAR_000689 DCAR_000699 DCAR_000701 DCAR_000702 DCAR_000706 DCAR_000720 DCAR_000726 DCAR_000727 DCAR_000731 DCAR_000735 DCAR_000745 DCAR_000747 DCAR_000760 DCAR_000770 DCAR_000779 DCAR_000781 DCAR_000782
DCAR_000815 DCAR_000836 DCAR_000843 DCAR_000856 DCAR_000858 DCAR_000859 DCAR_000861 DCAR_000866 DCAR_000927 DCAR_000943 DCAR_000944 DCAR_000947 DCAR_000953 DCAR_000955 DCAR_000997 DCAR_001018 DCAR_001021 DCAR_001033 DCAR_001040 DCAR_001041 DCAR_001042 DCAR_001043 DCAR_001048 DCAR_001058 DCAR_001070
DCAR_001097 DCAR_001125 DCAR_001129 DCAR_001131 DCAR_001132 DCAR_001144 DCAR_001150 DCAR_001159 DCAR_001163 DCAR_001193 DCAR_001197 DCAR_001198 DCAR_001220 DCAR_001231 DCAR_001233 DCAR_001255 DCAR_001294 DCAR_001311 DCAR_001331 DCAR_001340 DCAR_001343 DCAR_001359 DCAR_001360 DCAR_001368 DCAR_001388
DCAR_001397 DCAR_001398 DCAR_001403 DCAR_001413 DCAR_001417 DCAR_001434 DCAR_001449 DCAR_001450 DCAR_001451 DCAR_001472 DCAR_001475 DCAR_001479 DCAR_001481 DCAR_001486 DCAR_001487 DCAR_001509 DCAR_001520 DCAR_001522 DCAR_001543 DCAR_001559 DCAR_001580 DCAR_001584 DCAR_001586 DCAR_001599 DCAR_001601
DCAR_001610 DCAR_001639 DCAR_001640 DCAR_001643 DCAR_001651 DCAR_001659 DCAR_001677 DCAR_001678 DCAR_001720 DCAR_001729 DCAR_001745 DCAR_001783 DCAR_001789 DCAR_001794 DCAR_001802 DCAR_001818 DCAR_001823 DCAR_001824 DCAR_001828 DCAR_001841 DCAR_001845 DCAR_001847 DCAR_001851 DCAR_001853 DCAR_001872
DCAR_001898 DCAR_001926 DCAR_001927 DCAR_001931 DCAR_001938 DCAR_001946 DCAR_001956 DCAR_001959 DCAR_001960 DCAR_001961 DCAR_001980 DCAR_001982 DCAR_001987 DCAR_001991 DCAR_001992 DCAR_002005 DCAR_002007 DCAR_002008 DCAR_002009 DCAR_002010 DCAR_002012 DCAR_002016 DCAR_002017 DCAR_002024 DCAR_002029
DCAR_002033 DCAR_002038 DCAR_002041 DCAR_002069 DCAR_002084 DCAR_002091 DCAR_002108 DCAR_002112 DCAR_002114 DCAR_002118 DCAR_002130 DCAR_002153 DCAR_002178 DCAR_002179 DCAR_002192 DCAR_002199 DCAR_002213 DCAR_002224 DCAR_002231 DCAR_002241 DCAR_002272 DCAR_002273 DCAR_002274 DCAR_002293 DCAR_002303
DCAR_002308 DCAR_002309 DCAR_002345 DCAR_002350 DCAR_002362 DCAR_002386 DCAR_002396 DCAR_002417 DCAR_002419 DCAR_002429 DCAR_002434 DCAR_002445 DCAR_002450 DCAR_002452 DCAR_002455 DCAR_002457 DCAR_002476 DCAR_002481 DCAR_002482 DCAR_002497 DCAR_002518 DCAR_002525 DCAR_002539 DCAR_002557 DCAR_002569
DCAR_002574 DCAR_002589 DCAR_002593 DCAR_002594 DCAR_002598 DCAR_002599 DCAR_002612 DCAR_002633 DCAR_002642 DCAR_002647 DCAR_002668 DCAR_002675 DCAR_002681 DCAR_002688 DCAR_002690 DCAR_002691 DCAR_002693 DCAR_002698 DCAR_002703 DCAR_002706 DCAR_002707 DCAR_002709 DCAR_002712 DCAR_002724 DCAR_002728
DCAR_002729 DCAR_002730 DCAR_002736 DCAR_002737 DCAR_002739 DCAR_002759 DCAR_002770 DCAR_002788 DCAR_002789 DCAR_002808 DCAR_002812 DCAR_002817 DCAR_002821 DCAR_002827 DCAR_002833 DCAR_002836 DCAR_002844 DCAR_002846 DCAR_002850 DCAR_002854 DCAR_002855 DCAR_002864 DCAR_002865 DCAR_002868 DCAR_002937
DCAR_002940 DCAR_002944 DCAR_002945 DCAR_002970 DCAR_002973 DCAR_002974 DCAR_003000 DCAR_003007 DCAR_003008 DCAR_003015 DCAR_003019 DCAR_003028 DCAR_003035 DCAR_003063 DCAR_003071 DCAR_003079 DCAR_003086 DCAR_003098 DCAR_003105 DCAR_003115 DCAR_003132 DCAR_003144 DCAR_003148 DCAR_003149 DCAR_003152
DCAR_003153 DCAR_003164 DCAR_003171 DCAR_003173 DCAR_003175 DCAR_003195 DCAR_003227 DCAR_003251 DCAR_003256 DCAR_003261 DCAR_003262 DCAR_003271 DCAR_003274 DCAR_003305 DCAR_003306 DCAR_003316 DCAR_003346 DCAR_003361 DCAR_003383 DCAR_003384 DCAR_003396 DCAR_003414 DCAR_003427 DCAR_003433 DCAR_003436
DCAR_003441 DCAR_003445 DCAR_003449 DCAR_003458 DCAR_003476 DCAR_003478 DCAR_003528 DCAR_003530 DCAR_003531 DCAR_003534 DCAR_003540 DCAR_003545 DCAR_003546 DCAR_003547 DCAR_003549 DCAR_003587 DCAR_003591 DCAR_003593 DCAR_003594 DCAR_003604 DCAR_003610 DCAR_003623 DCAR_003628 DCAR_003632 DCAR_003641
DCAR_003649 DCAR_003667 DCAR_003674 DCAR_003681 DCAR_003685 DCAR_003688 DCAR_003712 DCAR_003713 DCAR_003715 DCAR_003716 DCAR_003725 DCAR_003726 DCAR_003731 DCAR_003740 DCAR_003749 DCAR_003750 DCAR_003758 DCAR_003760 DCAR_003771 DCAR_003804 DCAR_003834 DCAR_003849 DCAR_003861 DCAR_003862 DCAR_003872
DCAR_003887 DCAR_003892 DCAR_003916 DCAR_003918 DCAR_003925 DCAR_003926 DCAR_003929 DCAR_003969 DCAR_003979 DCAR_003990 DCAR_004005 DCAR_004032 DCAR_004039 DCAR_004056 DCAR_004069 DCAR_004075 DCAR_004087 DCAR_004090 DCAR_004112 DCAR_004117 DCAR_004118 DCAR_004119 DCAR_004121 DCAR_004127 DCAR_004148
DCAR_004172 DCAR_004176 DCAR_004206 DCAR_004245 DCAR_004255 DCAR_004273 DCAR_004283 DCAR_004290 DCAR_004296 DCAR_004313 DCAR_004316 DCAR_004322 DCAR_004376 DCAR_004381 DCAR_004409 DCAR_004427 DCAR_004435 DCAR_004440 DCAR_004445 DCAR_004463 DCAR_004468 DCAR_004471 DCAR_004484 DCAR_004490 DCAR_004503
DCAR_004525 DCAR_004528 DCAR_004536 DCAR_004547 DCAR_004564 DCAR_004565 DCAR_004570 DCAR_004588 DCAR_004609 DCAR_004618 DCAR_004620 DCAR_004665 DCAR_004669 DCAR_004676 DCAR_004680 DCAR_004694 DCAR_004707 DCAR_004708 DCAR_004710 DCAR_004727 DCAR_004728 DCAR_004737 DCAR_004738 DCAR_004741 DCAR_004744
DCAR_004745 DCAR_004747 DCAR_004749 DCAR_004773 DCAR_004774 DCAR_004794 DCAR_004795 DCAR_004800 DCAR_004809 DCAR_004829 DCAR_004852 DCAR_004876 DCAR_004881 DCAR_004907 DCAR_004908 DCAR_004911 DCAR_004933 DCAR_004940 DCAR_004944 DCAR_004945 DCAR_004958 DCAR_004983 DCAR_004989 DCAR_004990 DCAR_004995
DCAR_005006 DCAR_005013 DCAR_005023 DCAR_005025 DCAR_005028 DCAR_005030 DCAR_005051 DCAR_005064 DCAR_005075 DCAR_005083 DCAR_005095 DCAR_005120 DCAR_005128 DCAR_005131 DCAR_005154 DCAR_005161 DCAR_005164 DCAR_005165 DCAR_005174 DCAR_005202 DCAR_005223 DCAR_005237 DCAR_005241 DCAR_005275 DCAR_005283
DCAR_005302 DCAR_005314 DCAR_005321 DCAR_005322 DCAR_005327 DCAR_005332 DCAR_005346 DCAR_005349 DCAR_005362 DCAR_005366 DCAR_005372 DCAR_005374 DCAR_005389 DCAR_005393 DCAR_005394 DCAR_005395 DCAR_005397 DCAR_005398 DCAR_005408 DCAR_005411 DCAR_005422 DCAR_005426 DCAR_005438 DCAR_005451 DCAR_005477
DCAR_005490 DCAR_005500 DCAR_005503 DCAR_005509 DCAR_005520 DCAR_005531 DCAR_005535 DCAR_005559 DCAR_005562 DCAR_005587 DCAR_005595 DCAR_005597 DCAR_005606 DCAR_005607 DCAR_005623 DCAR_005629 DCAR_005631 DCAR_005635 DCAR_005643 DCAR_005652 DCAR_005659 DCAR_005704 DCAR_005709 DCAR_005710 DCAR_005716
DCAR_005728 DCAR_005772 DCAR_005776 DCAR_005792 DCAR_005799 DCAR_005808 DCAR_005810 DCAR_005815 DCAR_005816 DCAR_005831 DCAR_005850 DCAR_005852 DCAR_005883 DCAR_005917 DCAR_005936 DCAR_005948 DCAR_005950 DCAR_005954 DCAR_005963 DCAR_005966 DCAR_005967 DCAR_005972 DCAR_005989 DCAR_005992 DCAR_005993
DCAR_005997 DCAR_005999 DCAR_006001 DCAR_006006 DCAR_006010 DCAR_006020 DCAR_006023 DCAR_006024 DCAR_006027 DCAR_006030 DCAR_006032 DCAR_006039 DCAR_006040 DCAR_006041 DCAR_006046 DCAR_006056 DCAR_006061 DCAR_006062 DCAR_006084 DCAR_006123 DCAR_006126 DCAR_006127 DCAR_006129 DCAR_006133 DCAR_006138
DCAR_006140 DCAR_006144 DCAR_006145 DCAR_006150 DCAR_006151 DCAR_006168 DCAR_006171 DCAR_006178 DCAR_006185 DCAR_006189 DCAR_006199 DCAR_006211 DCAR_006215 DCAR_006220 DCAR_006253 DCAR_006260 DCAR_006278 DCAR_006290 DCAR_006293 DCAR_006296 DCAR_006297 DCAR_006314 DCAR_006316 DCAR_006330 DCAR_006339
DCAR_006353 DCAR_006392 DCAR_006395 DCAR_006407 DCAR_006416 DCAR_006424 DCAR_006426 DCAR_006427 DCAR_006430 DCAR_006439 DCAR_006446 DCAR_006447 DCAR_006452 DCAR_006456 DCAR_006469 DCAR_006475 DCAR_006480 DCAR_006507 DCAR_006515 DCAR_006524 DCAR_006544 DCAR_006547 DCAR_006554 DCAR_006575 DCAR_006586
DCAR_006614 DCAR_006615 DCAR_006630 DCAR_006633 DCAR_006640 DCAR_006642 DCAR_006647 DCAR_006650 DCAR_006652 DCAR_006663 DCAR_006675 DCAR_006677 DCAR_006681 DCAR_006683 DCAR_006685 DCAR_006699 DCAR_006743 DCAR_006751 DCAR_006775 DCAR_006783 DCAR_006785 DCAR_006788 DCAR_006790 DCAR_006793 DCAR_006794
DCAR_006807 DCAR_006809 DCAR_006811 DCAR_006843 DCAR_006847 DCAR_006849 DCAR_006851 DCAR_006872 DCAR_006875 DCAR_006885 DCAR_006889 DCAR_006901 DCAR_006909 DCAR_006912 DCAR_006916 DCAR_006919 DCAR_006949 DCAR_006950 DCAR_006961 DCAR_006974 DCAR_006995 DCAR_006997 DCAR_007000 DCAR_007016 DCAR_007019
DCAR_007027 DCAR_007032 DCAR_007033 DCAR_007035 DCAR_007036 DCAR_007040 DCAR_007041 DCAR_007048 DCAR_007056 DCAR_007093 DCAR_007094 DCAR_007095 DCAR_007098 DCAR_007103 DCAR_007111 DCAR_007113 DCAR_007119 DCAR_007126 DCAR_007140 DCAR_007149 DCAR_007151 DCAR_007169 DCAR_007175 DCAR_007192 DCAR_007198
DCAR_007199 DCAR_007224 DCAR_007234 DCAR_007257 DCAR_007259 DCAR_007262 DCAR_007267 DCAR_007269 DCAR_007273 DCAR_007274 DCAR_007277 DCAR_007282 DCAR_007283 DCAR_007291 DCAR_007294 DCAR_007302 DCAR_007320 DCAR_007329 DCAR_007335 DCAR_007338 DCAR_007353 DCAR_007354 DCAR_007363 DCAR_007372 DCAR_007386
DCAR_007391 DCAR_007413 DCAR_007415 DCAR_007419 DCAR_007435 DCAR_007440 DCAR_007447 DCAR_007452 DCAR_007472 DCAR_007481 DCAR_007488 DCAR_007513 DCAR_007518 DCAR_007519 DCAR_007520 DCAR_007521 DCAR_007529 DCAR_007542 DCAR_007560 DCAR_007561 DCAR_007565 DCAR_007586 DCAR_007590 DCAR_007593 DCAR_007600
DCAR_007608 DCAR_007615 DCAR_007621 DCAR_007623 DCAR_007624 DCAR_007627 DCAR_007633 DCAR_007644 DCAR_007647 DCAR_007648 DCAR_007652 DCAR_007653 DCAR_007654 DCAR_007655 DCAR_007662 DCAR_007688 DCAR_007704 DCAR_007720 DCAR_007721 DCAR_007727 DCAR_007731 DCAR_007733 DCAR_007741 DCAR_007758 DCAR_007760
DCAR_007761 DCAR_007774 DCAR_007775 DCAR_007788 DCAR_007789 DCAR_007791 DCAR_007803 DCAR_007812 DCAR_007813 DCAR_007818 DCAR_007828 DCAR_007830 DCAR_007849 DCAR_007850 DCAR_007867 DCAR_007868 DCAR_007883 DCAR_007885 DCAR_007888 DCAR_007896 DCAR_007903 DCAR_007907 DCAR_007943 DCAR_007945 DCAR_007951
DCAR_007953 DCAR_007960 DCAR_007966 DCAR_007969 DCAR_007970 DCAR_007982 DCAR_008001 DCAR_008002 DCAR_008009 DCAR_008010 DCAR_008012 DCAR_008014 DCAR_008015 DCAR_008016 DCAR_008017 DCAR_008023 DCAR_008049 DCAR_008051 DCAR_008056 DCAR_008078 DCAR_008129 DCAR_008157 DCAR_008186 DCAR_008187 DCAR_008193
DCAR_008194 DCAR_008203 DCAR_008222 DCAR_008234 DCAR_008235 DCAR_008244 DCAR_008251 DCAR_008263 DCAR_008292 DCAR_008312 DCAR_008321 DCAR_008328 DCAR_008341 DCAR_008349 DCAR_008351 DCAR_008352 DCAR_008378 DCAR_008391 DCAR_008392 DCAR_008393 DCAR_008406 DCAR_008418 DCAR_008428 DCAR_008430 DCAR_008446
DCAR_008449 DCAR_008453 DCAR_008462 DCAR_008463 DCAR_008469 DCAR_008493 DCAR_008494 DCAR_008495 DCAR_008502 DCAR_008515 DCAR_008516 DCAR_008557 DCAR_008560 DCAR_008562 DCAR_008563 DCAR_008564 DCAR_008566 DCAR_008569 DCAR_008593 DCAR_008596 DCAR_008640 DCAR_008652 DCAR_008663 DCAR_008683 DCAR_008690
DCAR_008716 DCAR_008754 DCAR_008768 DCAR_008770 DCAR_008773 DCAR_008774 DCAR_008781 DCAR_008783 DCAR_008796 DCAR_008811 DCAR_008817 DCAR_008820 DCAR_008821 DCAR_008828 DCAR_008830 DCAR_008838 DCAR_008845 DCAR_008854 DCAR_008856 DCAR_008866 DCAR_008878 DCAR_008891 DCAR_008898 DCAR_008902 DCAR_008904
DCAR_008914 DCAR_008918 DCAR_008923 DCAR_008951 DCAR_008957 DCAR_008962 DCAR_008966 DCAR_008979 DCAR_008987 DCAR_008993 DCAR_009005 DCAR_009009 DCAR_009012 DCAR_009014 DCAR_009016 DCAR_009022 DCAR_009033 DCAR_009057 DCAR_009065 DCAR_009066 DCAR_009070 DCAR_009100 DCAR_009105 DCAR_009107 DCAR_009113
DCAR_009146 DCAR_009147 DCAR_009179 DCAR_009183 DCAR_009186 DCAR_009204 DCAR_009215 DCAR_009216 DCAR_009220 DCAR_009223 DCAR_009224 DCAR_009233 DCAR_009238 DCAR_009249 DCAR_009258 DCAR_009277 DCAR_009278 DCAR_009283 DCAR_009287 DCAR_009290 DCAR_009292 DCAR_009296 DCAR_009301 DCAR_009304 DCAR_009328
DCAR_009334 DCAR_009336 DCAR_009343 DCAR_009356 DCAR_009369 DCAR_009374 DCAR_009384 DCAR_009395 DCAR_009401 DCAR_009410 DCAR_009412 DCAR_009415 DCAR_009424 DCAR_009429 DCAR_009430 DCAR_009460 DCAR_009462 DCAR_009484 DCAR_009488 DCAR_009529 DCAR_009542 DCAR_009548 DCAR_009552 DCAR_009553 DCAR_009557
DCAR_009561 DCAR_009565 DCAR_009585 DCAR_009588 DCAR_009593 DCAR_009594 DCAR_009602 DCAR_009619 DCAR_009620 DCAR_009641 DCAR_009655 DCAR_009656 DCAR_009658 DCAR_009664 DCAR_009675 DCAR_009688 DCAR_009695 DCAR_009705 DCAR_009737 DCAR_009746 DCAR_009753 DCAR_009754 DCAR_009756 DCAR_009769 DCAR_009784
DCAR_009789 DCAR_009790 DCAR_009797 DCAR_009812 DCAR_009832 DCAR_009833 DCAR_009840 DCAR_009842 DCAR_009843 DCAR_009854 DCAR_009859 DCAR_009862 DCAR_009873 DCAR_009874 DCAR_009876 DCAR_009883 DCAR_009884 DCAR_009885 DCAR_009891 DCAR_009904 DCAR_009911 DCAR_009935 DCAR_009938 DCAR_009939 DCAR_009942
DCAR_009943 DCAR_009947 DCAR_009950 DCAR_009955 DCAR_009975 DCAR_009986 DCAR_009991 DCAR_010000 DCAR_010002 DCAR_010010 DCAR_010013 DCAR_010016 DCAR_010024 DCAR_010027 DCAR_010044 DCAR_010053 DCAR_010055 DCAR_010068 DCAR_010082 DCAR_010085 DCAR_010088 DCAR_010095 DCAR_010096 DCAR_010115 DCAR_010126
DCAR_010153 DCAR_010165 DCAR_010175 DCAR_010200 DCAR_010206 DCAR_010210 DCAR_010217 DCAR_010218 DCAR_010255 DCAR_010289 DCAR_010290 DCAR_010300 DCAR_010301 DCAR_010304 DCAR_010320 DCAR_010321 DCAR_010325 DCAR_010326 DCAR_010334 DCAR_010340 DCAR_010346 DCAR_010354 DCAR_010359 DCAR_010367 DCAR_010378
DCAR_010395 DCAR_010401 DCAR_010402 DCAR_010415 DCAR_010416 DCAR_010429 DCAR_010445 DCAR_010449 DCAR_010452 DCAR_010454 DCAR_010492 DCAR_010493 DCAR_010499 DCAR_010502 DCAR_010506 DCAR_010522 DCAR_010524 DCAR_010532 DCAR_010542 DCAR_010545 DCAR_010553 DCAR_010555 DCAR_010567 DCAR_010578 DCAR_010580
DCAR_010583 DCAR_010589 DCAR_010665 DCAR_010685 DCAR_010689 DCAR_010701 DCAR_010734 DCAR_010744 DCAR_010752 DCAR_010765 DCAR_010766 DCAR_010771 DCAR_010778 DCAR_010822 DCAR_010828 DCAR_010829 DCAR_010839 DCAR_010859 DCAR_010870 DCAR_010871 DCAR_010872 DCAR_010876 DCAR_010878 DCAR_010882 DCAR_010886
DCAR_010893 DCAR_010894 DCAR_010895 DCAR_010907 DCAR_010920 DCAR_010922 DCAR_010934 DCAR_010951 DCAR_010952 DCAR_010953 DCAR_010969 DCAR_010977 DCAR_011007 DCAR_011034 DCAR_011035 DCAR_011043 DCAR_011045 DCAR_011051 DCAR_011052 DCAR_011063 DCAR_011069 DCAR_011070 DCAR_011081 DCAR_011101 DCAR_011102
DCAR_011105 DCAR_011109 DCAR_011116 DCAR_011143 DCAR_011156 DCAR_011159 DCAR_011166 DCAR_011167 DCAR_011170 DCAR_011176 DCAR_011189 DCAR_011190 DCAR_011261 DCAR_011275 DCAR_011277 DCAR_011288 DCAR_011295 DCAR_011303 DCAR_011311 DCAR_011326 DCAR_011329 DCAR_011342 DCAR_011348 DCAR_011374 DCAR_011381
DCAR_011386 DCAR_011402 DCAR_011403 DCAR_011423 DCAR_011437 DCAR_011450 DCAR_011462 DCAR_011478 DCAR_011483 DCAR_011555 DCAR_011561 DCAR_011581 DCAR_011584 DCAR_011587 DCAR_011588 DCAR_011592 DCAR_011593 DCAR_011620 DCAR_011630 DCAR_011631 DCAR_011636 DCAR_011646 DCAR_011650 DCAR_011668 DCAR_011675
DCAR_011731 DCAR_011737 DCAR_011739 DCAR_011745 DCAR_011747 DCAR_011755 DCAR_011763 DCAR_011788 DCAR_011790 DCAR_011793 DCAR_011806 DCAR_011811 DCAR_011812 DCAR_011813 DCAR_011818 DCAR_011821 DCAR_011826 DCAR_011831 DCAR_011834 DCAR_011843 DCAR_011845 DCAR_011861 DCAR_011867 DCAR_011868 DCAR_011870
DCAR_011872 DCAR_011878 DCAR_011879 DCAR_011880 DCAR_011886 DCAR_011891 DCAR_011898 DCAR_011910 DCAR_011915 DCAR_011926 DCAR_011949 DCAR_011951 DCAR_011963 DCAR_011985 DCAR_011988 DCAR_012002 DCAR_012006 DCAR_012013 DCAR_012038 DCAR_012040 DCAR_012046 DCAR_012050 DCAR_012051 DCAR_012054 DCAR_012060
DCAR_012070 DCAR_012089 DCAR_012094 DCAR_012124 DCAR_012131 DCAR_012210 DCAR_012222 DCAR_012225 DCAR_012232 DCAR_012239 DCAR_012242 DCAR_012256 DCAR_012257 DCAR_012269 DCAR_012275 DCAR_012276 DCAR_012280 DCAR_012354 DCAR_012360 DCAR_012366 DCAR_012377 DCAR_012389 DCAR_012390 DCAR_012391 DCAR_012393
DCAR_012427 DCAR_012432 DCAR_012435 DCAR_012439 DCAR_012464 DCAR_012470 DCAR_012472 DCAR_012485 DCAR_012486 DCAR_012496 DCAR_012511 DCAR_012515 DCAR_012528 DCAR_012529 DCAR_012532 DCAR_012556 DCAR_012566 DCAR_012611 DCAR_012623 DCAR_012650 DCAR_012663 DCAR_012666 DCAR_012673 DCAR_012704 DCAR_012708
DCAR_012711 DCAR_012714 DCAR_012718 DCAR_012724 DCAR_012726 DCAR_012728 DCAR_012730 DCAR_012734 DCAR_012749 DCAR_012765 DCAR_012771 DCAR_012782 DCAR_012787 DCAR_012788 DCAR_012792 DCAR_012793 DCAR_012794 DCAR_012798 DCAR_012802 DCAR_012812 DCAR_012816 DCAR_012822 DCAR_012826 DCAR_012827 DCAR_012831
DCAR_012832 DCAR_012844 DCAR_012860 DCAR_012862 DCAR_012870 DCAR_012874 DCAR_012918 DCAR_012919 DCAR_012922 DCAR_012926 DCAR_012934 DCAR_012935 DCAR_012937 DCAR_012939 DCAR_012941 DCAR_012943 DCAR_012955 DCAR_012957 DCAR_012975 DCAR_012992 DCAR_012999 DCAR_013006 DCAR_013029 DCAR_013047 DCAR_013048
DCAR_013049 DCAR_013050 DCAR_013057 DCAR_013058 DCAR_013065 DCAR_013071 DCAR_013076 DCAR_013082 DCAR_013088 DCAR_013090 DCAR_013094 DCAR_013114 DCAR_013116 DCAR_013135 DCAR_013143 DCAR_013144 DCAR_013147 DCAR_013157 DCAR_013162 DCAR_013168 DCAR_013171 DCAR_013177 DCAR_013190 DCAR_013192 DCAR_013194
DCAR_013196 DCAR_013207 DCAR_013231 DCAR_013235 DCAR_013238 DCAR_013248 DCAR_013249 DCAR_013251 DCAR_013274 DCAR_013278 DCAR_013290 DCAR_013326 DCAR_013333 DCAR_013343 DCAR_013347 DCAR_013353 DCAR_013356 DCAR_013364 DCAR_013373 DCAR_013394 DCAR_013395 DCAR_013404 DCAR_013405 DCAR_013408 DCAR_013437
DCAR_013439 DCAR_013440 DCAR_013445 DCAR_013450 DCAR_013453 DCAR_013467 DCAR_013476 DCAR_013500 DCAR_013518 DCAR_013523 DCAR_013537 DCAR_013553 DCAR_013558 DCAR_013576 DCAR_013579 DCAR_013580 DCAR_013596 DCAR_013604 DCAR_013605 DCAR_013608 DCAR_013614 DCAR_013628 DCAR_013638 DCAR_013648 DCAR_013658
DCAR_013663 DCAR_013683 DCAR_013704 DCAR_013705 DCAR_013706 DCAR_013713 DCAR_013724 DCAR_013737 DCAR_013738 DCAR_013763 DCAR_013784 DCAR_013789 DCAR_013792 DCAR_013800 DCAR_013802 DCAR_013812 DCAR_013822 DCAR_013836 DCAR_013843 DCAR_013847 DCAR_013850 DCAR_013851 DCAR_013852 DCAR_013856 DCAR_013859
DCAR_013863 DCAR_013870 DCAR_013872 DCAR_013883 DCAR_013885 DCAR_013895 DCAR_013898 DCAR_013903 DCAR_013908 DCAR_013910 DCAR_013912 DCAR_013913 DCAR_013942 DCAR_013945 DCAR_013949 DCAR_013954 DCAR_013962 DCAR_013977 DCAR_013978 DCAR_013979 DCAR_013984 DCAR_014004 DCAR_014006 DCAR_014012 DCAR_014028
DCAR_014032 DCAR_014052 DCAR_014053 DCAR_014056 DCAR_014060 DCAR_014065 DCAR_014070 DCAR_014072 DCAR_014074 DCAR_014077 DCAR_014080 DCAR_014090 DCAR_014092 DCAR_014101 DCAR_014108 DCAR_014109 DCAR_014115 DCAR_014117 DCAR_014120 DCAR_014123 DCAR_014124 DCAR_014128 DCAR_014130 DCAR_014163 DCAR_014166
DCAR_014176 DCAR_014191 DCAR_014203 DCAR_014210 DCAR_014213 DCAR_014233 DCAR_014235 DCAR_014257 DCAR_014263 DCAR_014270 DCAR_014271 DCAR_014276 DCAR_014278 DCAR_014281 DCAR_014282 DCAR_014283 DCAR_014290 DCAR_014300 DCAR_014322 DCAR_014323 DCAR_014352 DCAR_014359 DCAR_014371 DCAR_014375 DCAR_014380
DCAR_014381 DCAR_014386 DCAR_014389 DCAR_014394 DCAR_014396 DCAR_014411 DCAR_014414 DCAR_014423 DCAR_014428 DCAR_014432 DCAR_014433 DCAR_014435 DCAR_014446 DCAR_014462 DCAR_014472 DCAR_014478 DCAR_014497 DCAR_014500 DCAR_014506 DCAR_014514 DCAR_014517 DCAR_014519 DCAR_014528 DCAR_014532 DCAR_014533
DCAR_014553 DCAR_014555 DCAR_014575 DCAR_014578 DCAR_014586 DCAR_014596 DCAR_014662 DCAR_014665 DCAR_014670 DCAR_014676 DCAR_014692 DCAR_014704 DCAR_014713 DCAR_014715 DCAR_014726 DCAR_014742 DCAR_014744 DCAR_014756 DCAR_014777 DCAR_014785 DCAR_014792 DCAR_014801 DCAR_014804 DCAR_014828 DCAR_014830
DCAR_014835 DCAR_014845 DCAR_014857 DCAR_014858 DCAR_014873 DCAR_014876 DCAR_014905 DCAR_014908 DCAR_014917 DCAR_014924 DCAR_014932 DCAR_014944 DCAR_014947 DCAR_014948 DCAR_014960 DCAR_014963 DCAR_014964 DCAR_014971 DCAR_014979 DCAR_014982 DCAR_014987 DCAR_014989 DCAR_014999 DCAR_015008 DCAR_015011
DCAR_015012 DCAR_015018 DCAR_015027 DCAR_015028 DCAR_015041 DCAR_015045 DCAR_015051 DCAR_015061 DCAR_015078 DCAR_015079 DCAR_015086 DCAR_015087 DCAR_015098 DCAR_015102 DCAR_015106 DCAR_015107 DCAR_015108 DCAR_015120 DCAR_015125 DCAR_015170 DCAR_015180 DCAR_015181 DCAR_015183 DCAR_015184 DCAR_015196
DCAR_015197 DCAR_015204 DCAR_015208 DCAR_015215 DCAR_015225 DCAR_015229 DCAR_015240 DCAR_015244 DCAR_015248 DCAR_015258 DCAR_015260 DCAR_015262 DCAR_015274 DCAR_015277 DCAR_015293 DCAR_015303 DCAR_015315 DCAR_015323 DCAR_015362 DCAR_015387 DCAR_015388 DCAR_015402 DCAR_015403 DCAR_015410 DCAR_015458
DCAR_015472 DCAR_015474 DCAR_015479 DCAR_015484 DCAR_015486 DCAR_015514 DCAR_015538 DCAR_015549 DCAR_015551 DCAR_015562 DCAR_015610 DCAR_015623 DCAR_015634 DCAR_015650 DCAR_015664 DCAR_015666 DCAR_015668 DCAR_015669 DCAR_015673 DCAR_015727 DCAR_015728 DCAR_015750 DCAR_015775 DCAR_015803 DCAR_015816
DCAR_015826 DCAR_015852 DCAR_015870 DCAR_015871 DCAR_015877 DCAR_015909 DCAR_015913 DCAR_015915 DCAR_015917 DCAR_015927 DCAR_015932 DCAR_015972 DCAR_015996 DCAR_016013 DCAR_016020 DCAR_016022 DCAR_016034 DCAR_016051 DCAR_016064 DCAR_016071 DCAR_016072 DCAR_016082 DCAR_016090 DCAR_016100 DCAR_016112
DCAR_016113 DCAR_016116 DCAR_016121 DCAR_016124 DCAR_016130 DCAR_016135 DCAR_016150 DCAR_016151 DCAR_016157 DCAR_016162 DCAR_016165 DCAR_016169 DCAR_016188 DCAR_016189 DCAR_016190 DCAR_016191 DCAR_016211 DCAR_016217 DCAR_016231 DCAR_016233 DCAR_016245 DCAR_016271 DCAR_016283 DCAR_016285 DCAR_016293
DCAR_016301 DCAR_016303 DCAR_016310 DCAR_016311 DCAR_016324 DCAR_016325 DCAR_016338 DCAR_016349 DCAR_016354 DCAR_016358 DCAR_016380 DCAR_016403 DCAR_016411 DCAR_016433 DCAR_016455 DCAR_016458 DCAR_016483 DCAR_016484 DCAR_016485 DCAR_016495 DCAR_016509 DCAR_016516 DCAR_016524 DCAR_016579 DCAR_016615

Regulon: DCAR_021257 targets
